Target: Ppil6
Organism: Rattus norvegicus (translated from human by orthology)
Evidence: text mining, prediction, high-throughput screens or automatic expansion of pathway diagrams; not curated as such by hand
Identifier: D4A1I9

Text-mined or predicted regulation:
1. Transcription factors without a cited paper, each regulates transcription of Ppil6: A0A8I5ZMQ8, Esr1, Fos, Tfap2c [PAZAR, DoRothEA confidence D]; Foxj2 [ReMap, DoRothEA confidence D]